Menaquinone biosynthesis in Parahaliea aestuarii

Class: Quinol/quinone metabolism. Proteins placed by automatic annotation (unreviewed entries).

Sub-pathway: menaquinol from 1,4-dihydroxy-2-naphthoate
Step 2 of 2: demethylmenaquinone methyltransferase (EC 2.1.1.163); 2-methoxy-6-polyprenyl-1,4-benzoquinol methylase (EC 2.1.1.201). Genes: ubiE (FVW59_09130, A0A5C8ZVT7)
  a 2-demethylmenaquinol + S-adenosyl-L-methionine = a menaquinol + S-adenosyl-L-homocysteine + H(+) [RHEA:42640]
  a 2-methoxy-6-(all-trans-polyprenyl)benzene-1,4-diol + S-adenosyl-L-methionine = a 5-methoxy-2-methyl-3-(all-trans-polyprenyl)benzene-1,4-diol + S-adenosyl-L-homocysteine + H(+) [RHEA:28286]
